N-acetylneuraminate metabolism in Streptomyces netropsis

Class: Amino-sugar metabolism. Proteins placed by automatic annotation (unreviewed entries).

Member: N-acylneuraminate cytidylyltransferase (EC 2.7.7.43). Genes: FHS38_002234 (A0A7W7PF23)
  an N-acylneuraminate + CTP = a CMP-N-acyl-beta-neuraminate + diphosphate [RHEA:11344]
